Nucleotide Metabolism in Alishewanella agri BL06
Subsystem of EMBL GEMs Alishewanella agri BL06, a genome-scale metabolic model of Alishewanella agri BL06. It holds 4 reactions and 3 genes.
The model file names no subsystems; reactions are grouped by the subsystem or pathway that their identifiers have in BiGG, VMH, KEGG or MetaCyc, so a group may be only a fragment of its pathway.

reaction | equation | compartment | EC | gene rule | PMID
CMPDAi: CMP deaminase | CMP + H+ + H2O => Ammonium + UMP | cytosol | 3.5.4.12 | WP_008984309.1 | -
MCSNAH: 5-Methylcytosine aminohydrolase | H+ + H2O + 5-Methylcytosine <=> Ammonium + Thymine | cytosol | 3.5.4.1 | WP_008985678.1 | -
NADPC: Nicotinamide adenine dinucleotide phosphate cyclase | NADP+ => NMN + 3',5'-cyclic adenosine monophosphate-2'-phosphate | cytosol | - | WP_008983462.1 | -
CAMPP: 3',5'-cyclic adenylate-2'-phosphate 2'-phosphatase | H2O + 3',5'-cyclic adenosine monophosphate-2'-phosphate => CAMP + H+ + Phosphate | cytosol | - | - | -